One subsystem of EMBL GEMs Vibrio tasmaniensis LGP32, a genome-scale metabolic model of Vibrio tasmaniensis LGP32: 20 reactions and 22 genes.
The model file names no subsystems; reactions are grouped by the subsystem or pathway that their identifiers have in BiGG, VMH, KEGG or MetaCyc, so a group may be only a fragment of its pathway.

- D-Erythrose 4-phosphate + H2O + Phosphoenolpyruvate => 2-Dehydro-3-deoxy-D-arabino-heptonate 7-phosphate + Phosphate in the cytosol. 3-deoxy-D-arabino-heptulosonate 7-phosphate synthetase (EC 2.5.1.54), encoded by OCV30_RS07050 [WP_009846643_1] or WP_012600346.1 or WP_012603285.1.
- 2-Dehydro-3-deoxy-D-arabino-heptonate 7-phosphate => 3-Dehydroquinate + Phosphate in the cytosol. 3-dehydroquinate synthase (EC 4.2.3.4), encoded by WP_012604944.1.
- 3-Dehydroquinate => 3-Dehydroshikimate + H2O in the cytosol. 3-dehydroquinate dehydratase, irreversible (EC 4.2.1.10), encoded by aroQ [WP_009844692_1].
- 3-Dehydroshikimate + H+ + NADPH <=> NADP+ + Shikimate in the cytosol. Shikimate dehydrogenase (EC 1.1.1.282), encoded by WP_012605082.1.
- ATP + Shikimate => ADP + H+ + Shikimate 5-phosphate in the cytosol. Shikimate kinase (EC 2.7.1.71), encoded by aroK [WP_009848907_1].
- Phosphoenolpyruvate + Shikimate 5-phosphate <=> 5-O-(1-Carboxyvinyl)-3-phosphoshikimate + Phosphate in the cytosol. 3-phosphoshikimate 1-carboxyvinyltransferase (EC 2.5.1.19), encoded by WP_012603609.1.
- 5-O-(1-Carboxyvinyl)-3-phosphoshikimate => Chorismate + Phosphate in the cytosol. Chorismate synthase (EC 4.2.3.5), encoded by WP_004734182.1.
- Chorismate + L-Glutamine => Anthranilate + L-Glutamate + H+ + Pyruvate in the cytosol. Anthranilate synthase (EC 4.1.3.27), encoded by WP_012604340.1 and WP_041472858.1.
- Anthranilate + 5-Phospho-alpha-D-ribose 1-diphosphate => Diphosphate + N-(5-Phospho-D-ribosyl)anthranilate in the cytosol. Anthranilate phosphoribosyltransferase (EC 2.4.2.18), encoded by WP_012604340.1 or WP_012604417.1.
- N-(5-Phospho-D-ribosyl)anthranilate => 1-(2-Carboxyphenylamino)-1-deoxy-D-ribulose 5-phosphate in the cytosol. Phosphoribosylanthranilate isomerase (irreversible) (EC 5.3.1.24), encoded by WP_012604341.1.
- 1-(2-Carboxyphenylamino)-1-deoxy-D-ribulose 5-phosphate + H+ => C'-(3-Indolyl)-glycerol 3-phosphate + CO2 + H2O in the cytosol. Indole-3-glycerol-phosphate synthase (EC 4.1.1.48), encoded by WP_012604341.1.
- C'-(3-Indolyl)-glycerol 3-phosphate + L-Serine => Glyceraldehyde 3-phosphate + H2O + L-Tryptophan in the cytosol. Tryptophan synthase (indoleglycerol phosphate) (EC 4.2.1.20), encoded by WP_009848758.1 and WP_012604342.1.
- H2O + L-Tryptophan <=> Indole + Ammonium + Pyruvate in the cytosol. Tryptophanase (L-tryptophan) (EC 4.1.99.1), encoded by WP_012603753.1.
- Indole + L-Serine => H2O + L-Tryptophan in the cytosol. Tryptophan synthase (indole) (EC 4.2.1.20), encoded by WP_009848758.1 and WP_012604342.1.
- C'-(3-Indolyl)-glycerol 3-phosphate => Glyceraldehyde 3-phosphate + Indole in the cytosol. Tryptophan synthase (indoleglycerol phosphate) (EC 4.2.1.20), encoded by WP_009848758.1 and WP_012604342.1.
- 2-Oxoglutarate + L-Phenylalanine <=> L-Glutamate + Phenylpyruvate in the cytosol. Phenylalanine transaminase (EC 2.6.1.9), encoded by WP_009847051.1 or WP_012601192.1 or WP_012604119.1 or WP_012605099.1.
- 2-Oxoglutarate + L-Tyrosine <=> 3-(4-Hydroxyphenyl)pyruvate + L-Glutamate in the cytosol. Tyrosine transaminase (EC 2.6.1.1, 2.6.1.5, 2.6.1.57), encoded by WP_009847051.1 or WP_012601192.1 or WP_012604119.1.
- Chorismate => Prephenate in the cytosol. Chorismate mutase (EC 5.4.99.5), encoded by pheA [WP_009848464_1] or WP_012603286.1.
- NAD+ + Prephenate => 3-(4-Hydroxyphenyl)pyruvate + CO2 + NADH in the cytosol. Prephenate dehydrogenase (EC 1.3.1.12), encoded by WP_012603286.1.
- H+ + Prephenate => CO2 + H2O + Phenylpyruvate in the cytosol. Prephenate dehydratase (EC 4.2.1.91), encoded by pheA [WP_009848464_1].

Subsystem: Tyrosine, Tryptophan, and Phenylalanine Metabolism